# Phytohormone action > signalling peptides > NCRP (non-cysteine-rich-peptide) category > TDL-peptide activity > TDL-peptide receptor (EMS1/MSP1)

Organism: Zea mays
Source: MapMan bin assignment (PLAZA 5.0)

Genes assigned to this bin (1):
- LOC103650852 (leucine-rich repeat receptor protein kinase MSP1)

Identifier: 11.10.1.7.2
Parent bin: Phytohormone action > signalling peptides > NCRP (non-cysteine-rich-peptide) category > TDL-peptide activity
